Organism: Aspergillus carbonarius ITEM 5010. Proteins placed by automatic annotation (unreviewed entries).

Sub-pathway: prephenate from chorismate
Step 1 of 1: chorismate mutase (EC 5.4.99.5). Genes: ASPCADRAFT_209774 (A0A1R3RFB8)
  chorismate = prephenate [RHEA:13897]

Pathway: prephenate biosynthesis (metabolic intermediate biosynthesis) in Aspergillus carbonarius ITEM 5010.
